Organism: Homo sapiens
Evidence: text mining, prediction, high-throughput screens or automatic expansion of pathway diagrams; not curated as such by hand

Text-mined or predicted regulation:
1. Transcription factors without a cited paper, each regulates transcription of [this gene product]: CTCF, ESR1, FOXA1, GATA3 [PAZAR, DoRothEA confidence D]; E2F1 [RegNetwork, TRED, DoRothEA confidence D]

Intercellular roles and location: intracellular, receptor, transmembrane

Target: CERS3
Identifier: Q8IU89
Protein name: Ceramide synthase 3